Pathway: Toxoplasmosis - Rhinopithecus roxellana (golden snub-nosed monkey)
KEGG pathway rro05145
Organism: Rhinopithecus roxellana (golden snub-nosed monkey) (Eukaryotes > Animals > Mammals > Primates)
Projected from a reference pathway through KEGG orthologs, so not all of it need apply to this organism.
Class: Human Diseases > Infectious disease: parasitic

## Interactions and regulation (reference wiring, genes placed by orthology)
- IFNG binds IFNGR1/IFNGR2.
- IFNGR1/IFNGR2 binds JAK1/JAK2.
- JAK1/JAK2 activates STAT1 by phosphorylation.
- STAT1 activates CIITA.
- STAT1 induces expression of IRGM and NOS2.
- CIITA induces expression of 104657985 [MHC2] group (104657985 [MHC2], 104657986 [MHC2], 104666619 [MHC2], 104666621 [MHC2], 104666623 [MHC2], 104673840 [MHC2], 104673850 [MHC2], 104673860 [MHC2], 104673868 [MHC2], 104673877 [MHC2], 104673884 [MHC2]).
- LY96 binds TLR4.
- TLR4 activates MYD88.
- MYD88 activates IRAK1/IRAK4.
- IRAK1/IRAK4 activates TRAF6.
- TRAF6 activates the complex of TAB1/TAB2/115899261 [MAP3K7IP2] + MAP3K7.
- SOCS1 inhibits JAK1/JAK2 by binding.
- LAMC1 group (LAMC1, LAMB1, LAMA2, LAMA1, LAMA5, LAMA4, LAMB2, LAMB3, LAMB4, LAMC2, LAMC3, 104678039 [LAMA3_5]) binds ITGA6/ITGB1.
- HSPA8 group (HSPA8, HSPA1L, HSPA6, 104678130 [HSPA1_6_8], 115892023 [HSPA1_6_8]) binds TLR2.
- TLR2 activates MYD88.
- MAP3K7 activates MAP2K3/MAP2K6 and CHUK/IKBKB/IKBKG by phosphorylation.
- MAP3K7 indirectly activates MAPK10/MAPK9/MAPK8 and MAPK1/MAPK3 by phosphorylation.
- MAP2K3/MAP2K6 activates MAPK12 group (MAPK12, MAPK11, MAPK14, MAPK13) by phosphorylation.
- CHUK/IKBKB/IKBKG phosphorylates NFKBIA/NFKBIB.
- NFKBIA/NFKBIB dissociates from NFKB1/RELA.
- NFKB1/RELA induces expression of NOS2, IL12A/IL12B, TNF, BCL2/BCL2L1 and BIRC3 group (BIRC3, BIRC2, XIAP, BIRC7).
- BIRC3 group inhibits CASP9 and CASP3/104666783 [CASP3].
- CASP9 activates CASP3/104666783 [CASP3].
- TNF binds TNFRSF1A.
- TNFRSF1A indirectly activates CASP8.
- CASP8 activates CASP3/104666783 [CASP3].
- CD40LG binds CD40.
- CD40 indirectly induces expression of IL12A/IL12B.
- GNAI3 group (GNAI3, GNAI2, GNAI1, GNAO1) indirectly activates PIK3CG/PIK3R5/PIK3R6.
- PIK3CG/PIK3R5/PIK3R6 activates PDPK1/104661825 [PDPK1] via Phosphatidylinositol-3,4,5-trisphosphate.
- PDPK1/104661825 [PDPK1] activates AKT3 group (AKT3, AKT1, AKT2, 115893905 [AKT]) by phosphorylation.
- AKT3 group inhibits BAD by phosphorylation.
- 104661761 [CYC] group (104661761 [CYC], 104672188 [CYC], 104679886 [CYC], 104681924 [CYC], 115893266 [CYC], 115893541 [CYC], 115894533 [CYC], 115898126 [CYC], 115899152 [CYC]) activates CASP9.
- PPIF activates CCR5.
- CCR5 activates GNAI3 group.
- GNAI3 group indirectly induces expression of IL12A/IL12B.
- ALOX5 is linked to Lipoxin A4 (relation type not given).
- IL10 binds IL10RA/IL10RB.
- IL10RA/IL10RB binds JAK1/TYK2.
- JAK1/TYK2 activates STAT3 by phosphorylation.
- STAT3 indirectly represses expression of IL12A/IL12B.

## Genes
- ALOX5 (104678173): arachidonate 5-lipoxygenase isoform X1 [K00461; EC 1.13.11.34]
- BAD (104673141): bcl2-associated agonist of cell death [K02158]
- BCL2 (104682248): apoptosis regulator Bcl-2 isoform X1 [K02161]
- 104666783: caspase-3-like [K02187; EC 3.4.22.56]
- CASP3 (104673791): caspase-3 [K02187; EC 3.4.22.56]
- NFKB1 (104662315): nuclear factor NF-kappa-B p105 subunit isoform X1 [K02580]
- NFKBIB (104676171): NF-kappa-B inhibitor beta isoform X1 [K02581]
- TNF (104661913): tumor necrosis factor isoform X1 [K03156]
- TNFRSF1A (104680127): tumor necrosis factor receptor superfamily member 1A [K03158]
- CD40 (104678812): tumor necrosis factor receptor superfamily member 5 isoform X1 [K03160]
- CD40LG (104682444): CD40 ligand [K03161]
- TRAF6 (104658364): LOW QUALITY PROTEIN: TNF receptor-associated factor 6 [K03175; EC 2.3.2.27]
- HSPA8 (104656761): heat shock cognate 71 kDa protein [K03283]
- HSPA1L (104659427): heat shock 70 kDa protein 1-like [K03283]
- HSPA6 (104671954): LOW QUALITY PROTEIN: heat shock 70 kDa protein 6 [K03283]
- 104678130: heat shock 70 kDa protein 1 [K03283]
- 115892023: heat shock 70 kDa protein 1-like [K03283]
- CCR5 (104671328): C-C chemokine receptor type 5 [K04180]
- MAPK1 (104676897): mitogen-activated protein kinase 1 [K04371; EC 2.7.11.24]
- MAPK3 (104681150): LOW QUALITY PROTEIN: mitogen-activated protein kinase 3 [K04371; EC 2.7.11.24]
- CASP8 (104671864): caspase-8 isoform X1 [K04398; EC 3.4.22.61]
- CASP9 (104677696): caspase-9 isoform X1 [K04399; EC 3.4.22.62]
- TAB1 (104682560): TGF-beta-activated kinase 1 and MAP3K7-binding protein 1 isoform X1 [K04403]
- TAB2 (104676257): TGF-beta-activated kinase 1 and MAP3K7-binding protein 2 [K04404]
- 115899261: TAK1-binding protein 2 [K04404]
- MAP3K7 (104657888): mitogen-activated protein kinase kinase kinase 7 isoform X1 [K04427; EC 2.7.11.25]
- MAP2K3 (104678467): dual specificity mitogen-activated protein kinase kinase 3 isoform X3 [K04432; EC 2.7.12.2]
- MAP2K6 (104654038): dual specificity mitogen-activated protein kinase kinase 6 isoform X2 [K04433; EC 2.7.12.2]
- MAPK10 (104668007): mitogen-activated protein kinase 10 isoform X1 [K04440; EC 2.7.11.24]
- MAPK9 (104676194): mitogen-activated protein kinase 9 isoform X1 [K04440; EC 2.7.11.24]
- MAPK8 (104678447): mitogen-activated protein kinase 8 isoform X1 [K04440; EC 2.7.11.24]
- MAPK12 (104660767): mitogen-activated protein kinase 12 isoform X1 [K04441; EC 2.7.11.24]
- MAPK11 (104660769): mitogen-activated protein kinase 11 [K04441; EC 2.7.11.24]
- MAPK14 (104682867): mitogen-activated protein kinase 14 isoform X1 [K04441; EC 2.7.11.24]
- MAPK13 (104682868): mitogen-activated protein kinase 13 isoform X1 [K04441; EC 2.7.11.24]
- JAK2 (104665700): tyrosine-protein kinase JAK2 isoform X1 [K04447; EC 2.7.10.2]
- AKT3 (104654186): RAC-gamma serine/threonine-protein kinase isoform X1 [K04456; EC 2.7.11.1]
- AKT1 (104673041): RAC-alpha serine/threonine-protein kinase [K04456; EC 2.7.11.1]
- AKT2 (104676121): RAC-beta serine/threonine-protein kinase isoform X1 [K04456; EC 2.7.11.1]
- 115893905: RAC-gamma serine/threonine-protein kinase isoform X1 [K04456; EC 2.7.11.1]
- CHUK (104656469): inhibitor of nuclear factor kappa-B kinase subunit alpha isoform X1 [K04467; EC 2.7.11.10]
- GNAO1 (104664017): guanine nucleotide-binding protein G(o) subunit alpha isoform X1 [K04534]
- BCL2L1 (104653720): bcl-2-like protein 1 isoform X1 [K04570]
- GNAI3 (104655987): guanine nucleotide-binding protein G(i) subunit alpha [K04630]
- GNAI2 (104667102): guanine nucleotide-binding protein G(i) subunit alpha-2 isoform X1 [K04630]
- GNAI1 (104673307): guanine nucleotide-binding protein G(i) subunit alpha-1 [K04630]
- IFNG (104664085): interferon gamma [K04687]
- STAT3 (104680286): signal transducer and activator of transcription 3 isoform X3 [K04692]
- SOCS1 (104667710): suppressor of cytokine signaling 1 [K04694]
- XIAP (104655196): E3 ubiquitin-protein ligase XIAP [K04725; EC 2.3.2.27]
- MYD88 (104657448): myeloid differentiation primary response protein MyD88 isoform X1 [K04729]
- IRAK1 (104662981): interleukin-1 receptor-associated kinase 1 isoform X1 [K04730; EC 2.7.11.1]
- IRAK4 (104677388): interleukin-1 receptor-associated kinase 4 isoform X1 [K04733; EC 2.7.11.1]
- NFKBIA (104679802): NF-kappa-B inhibitor alpha [K04734]
- RELA (104664815): transcription factor p65 [K04735]
- IFNGR1 (104675021): interferon gamma receptor 1 [K05132]
- IFNGR2 (104658778): interferon gamma receptor 2 isoform X1 [K05133]
- IL10RA (104665564): interleukin-10 receptor subunit alpha [K05134]
- IL10RB (104658749): interleukin-10 receptor subunit beta isoform X2 [K05135]
- LY96 (104664488): lymphocyte antigen 96 [K05400]
- IL12A (104665012): interleukin-12 subunit alpha isoform X1 [K05406]
- IL12B (104669104): interleukin-12 subunit beta [K05425]
- IL10 (104661740): interleukin-10 [K05443]
- LAMC1 (104666795): laminin subunit gamma-1 [K05635]
- LAMB1 (104677415): laminin subunit beta-1 isoform X1 [K05636]
- LAMA2 (104655298): laminin subunit alpha-2 isoform X1 [K05637]
- LAMA1 (104670221): LOW QUALITY PROTEIN: laminin subunit alpha-1 [K05637]
- ITGB1 (104663301): integrin beta-1 isoform X1 [K05719]
- LAMA5 (104663822): LOW QUALITY PROTEIN: laminin subunit alpha-5 [K06240]
- 104678039: laminin, alpha 3/5 [K06240]
- LAMA4 (104659760): laminin subunit alpha-4 isoform X1 [K06241]
- LAMB2 (104667469): laminin subunit beta-2 [K06243]
- LAMB3 (104664167): laminin subunit beta-3 [K06244]
- LAMB4 (104672365): laminin subunit beta-4 isoform X1 [K06245]
- LAMC2 (104666798): laminin subunit gamma-2 [K06246]
- LAMC3 (104660568): laminin subunit gamma-3 [K06247]
- 104661825: LOW QUALITY PROTEIN: 3-phosphoinositide-dependent protein kinase 1 [K06276; EC 2.7.11.1]
- PDPK1 (104682713): 3-phosphoinositide-dependent protein kinase 1 [K06276; EC 2.7.11.1]
- ITGA6 (104673514): integrin alpha-6 isoform X1 [K06485]
- 104657985: HLA class II histocompatibility antigen, DP alpha 1 chain [K06752]
- 104657986: HLA class II histocompatibility antigen, DP beta 1 chain [K06752]
- 104666619: HLA class II histocompatibility antigen, DO alpha chain isoform X1 [K06752]
- 104666621: HLA class II histocompatibility antigen, DM alpha chain isoform X1 [K06752]
- 104666623: HLA class II histocompatibility antigen, DM beta chain isoform X1 [K06752]
- 104673840: HLA class II histocompatibility antigen, DO beta chain [K06752]
- 104673850: HLA class II histocompatibility antigen, DQ beta 1 chain isoform X1 [K06752]
- 104673860: HLA class II histocompatibility antigen, DQ alpha 1 chain [K06752]
- 104673868: HLA class II histocompatibility antigen, DRB1-10 beta chain [K06752]
- 104673877: HLA class II histocompatibility antigen, DRB1-1 beta chain [K06752]
- 104673884: mamu class II histocompatibility antigen, DR alpha chain [K06752]
- IKBKB (104666046): inhibitor of nuclear factor kappa-B kinase subunit beta isoform X2 [K07209; EC 2.7.11.10]
- IKBKG (104667046): NF-kappa-B essential modulator isoform X1 [K07210]
- CIITA (104667715): MHC class II transactivator isoform X5 [K08060; EC 2.7.11.1]
- 104661761: cytochrome c [K08738]
- 104672188: cytochrome c [K08738]
- 104679886: cytochrome c [K08738]
- 104681924: cytochrome c [K08738]
- 115893266: cytochrome c [K08738]
- 115893541: cytochrome c [K08738]
- 115894533: cytochrome c [K08738]
- 115898126: cytochrome c [K08738]
- 115899152: cytochrome c [K08738]
- PPIF (104662253): peptidyl-prolyl cis-trans isomerase F, mitochondrial isoform X1 [K09565; EC 5.2.1.8]
- TLR2 (104677747): toll-like receptor 2 [K10159]
- TLR4 (104658520): toll-like receptor 4 isoform X2 [K10160]
- JAK1 (104668074): tyrosine-protein kinase JAK1 isoform X1 [K11217; EC 2.7.10.2]
- TYK2 (104670479): non-receptor tyrosine-protein kinase TYK2 isoform X1 [K11219; EC 2.7.10.2]
- STAT1 (104675282): signal transducer and activator of transcription 1-alpha/beta [K11220]
- LDLR (104670517): low-density lipoprotein receptor [K12473]
- NOS2 (104669357): nitric oxide synthase, inducible [K13241; EC 1.14.13.39]
- TGFB1 (104676086): transforming growth factor beta-1 proprotein isoform X2 [K13375]
- TGFB2 (104662252): transforming growth factor beta-2 proprotein isoform X1 [K13376]
- TGFB3 (104677599): transforming growth factor beta-3 proprotein isoform X1 [K13377]
- IRGM (104670438): immunity-related GTPase family M protein [K14139; EC 3.6.5.-]
- BIRC3 (104674657): baculoviral IAP repeat-containing protein 3 [K16060]
- BIRC2 (104674658): baculoviral IAP repeat-containing protein 2 isoform X2 [K16060]
- BIRC7 (104663843): baculoviral IAP repeat-containing protein 7 isoform X1 [K16061]
- PIK3CG (104677402): phosphatidylinositol 4,5-bisphosphate 3-kinase catalytic subunit gamma isoform [K21289; EC 2.7.1.153]
- PIK3R5 (104658283): phosphoinositide 3-kinase regulatory subunit 5 isoform X1 [K21290]
- PIK3R6 (104658296): phosphoinositide 3-kinase regulatory subunit 6 [K21290]
